EMBL GEMs Spirillospora albida NRRL B 3350: Transport, Outer Membrane Porin
Organism: Spirillospora albida NRRL B 3350
79 reactions and 3 genes.
The model file names no subsystems; reactions are grouped by the subsystem or pathway that their identifiers have in BiGG, VMH, KEGG or MetaCyc, so a group may be only a fragment of its pathway.

reaction | equation | compartment | EC | gene rule | PMID
ACMUMtex: N-acetylmuramate transport via diffusion (extracellular to periplasm) | N-Acetylmuramate [extracellular space] → N-Acetylmuramate [periplasm] | several | - | - | -
ACtex: Acetate transport via diffusion (extracellular to periplasm) | Acetate [extracellular space] ⇌ Acetate [periplasm] | several | - | WP_084219680.1 | -
ADEtex: Adenine transport via diffusion (extracellular to periplasm) | Adenine [extracellular space] ⇌ Adenine [periplasm] | several | - | - | -
AGMtex: Agmatine transport via diffusion (extracellular to periplasm) | Agmatine [extracellular space] ⇌ Agmatine [periplasm] | several | - | - | -
AMPtex: AMP transport via diffusion (extracellular to periplasm) | AMP [extracellular space] ⇌ AMP [periplasm] | several | - | - | -
ANHGMtex: GlcNAc-anhMurNAc transport via diffusion (extracellular to periplasm) | N-Acetyl-D-glucosamine(anhydrous)N-Acetylmuramic acid [extracellular space] ⇌ N-Acetyl-D-glucosamine(anhydrous)N-Acetylmuramic acid [periplasm] | several | - | - | -
ASO3tex: Arsenite transport via diffusion (extracellular to periplasm) | Arsenite [extracellular space] ⇌ Arsenite [periplasm] | several | - | - | -
BUTSO3tex: Butanesulfonate transport via diffusion (extracellular to periplasm) | Butanesulfonate [extracellular space] ⇌ Butanesulfonate [periplasm] | several | - | WP_084219680.1 | -
BUTtex: Butyrate transport via diffusion (extracellular to periplasm) | Butyrate (n-C4:0) [extracellular space] ⇌ Butyrate (n-C4:0) [periplasm] | several | - | WP_084219680.1 | -
CA2tex: Calcium (Ca+2) transport via diffusion (extracellular to periplasm) | Calcium [extracellular space] ⇌ Calcium [periplasm] | several | 3.6.3.8 | WP_084219680.1 | -
CD2tex: Cadmium (Cd+2) transport via diffusion (extracellular to periplasm) | Cadmium [extracellular space] ⇌ Cadmium [periplasm] | several | - | WP_084219680.1 | -
CLBtex: Cellobiose transport transport via diffusion extracellular to periplasm | Cellobiose [extracellular space] ⇌ Cellobiose [periplasm] | several | - | WP_030168258.1 | -
CLBtpp: Cellobiose transport via permease | Cellobiose [periplasm] → Cellobiose [cytosol] | several | - | - | -
CLtex: Chloride (Cl-1) transport via diffusion (extracellular to periplasm) | Chloride [extracellular space] ⇌ Chloride [periplasm] | several | - | WP_084219680.1 | -
CMPtex: CMP transport via diffusion (extracellular to periplasm) | CMP [extracellular space] ⇌ CMP [periplasm] | several | - | - | -
CO2tex: CO2 transport via diffusion (extracellular to periplasm) | CO2 [extracellular space] ⇌ CO2 [periplasm] | several | - | WP_084219680.1 | -
COBALT2tex: Cobalt (Co+2) transport via diffusion (extracellular to periplasm) | Co2+ [extracellular space] ⇌ Co2+ [periplasm] | several | - | WP_084219680.1 | -
CU2tex: Copper (Cu+2) transport via diffusion (extracellular to periplasm) | Cu2+ [extracellular space] ⇌ Cu2+ [periplasm] | several | - | WP_084219680.1 | -
CYTDtex: Cytidine transport via diffusion (extracellular to periplasm) | Cytidine [extracellular space] ⇌ Cytidine [periplasm] | several | - | - | -
DALAtex: D-Alanine transport via diffusion (extracellular to periplasm) | D-Alanine [extracellular space] ⇌ D-Alanine [periplasm] | several | - | - | -
DAMPtex: DAMP transport via diffusion (extracellular to periplasm) | DAMP [extracellular space] ⇌ DAMP [periplasm] | several | - | - | -
DARBtex: D-arabinose transport via diffusion (extracellular to periplasm) | D Arabinose [extracellular space] ⇌ D Arabinose [periplasm] | several | - | WP_030168258.1 | -
DCAtex: Decanoate transport via diffusion (extracellular to periplasm) | Decanoate (n-C10:0) [extracellular space] ⇌ Decanoate (n-C10:0) [periplasm] | several | - | - | -
DCMPtex: DCMP transport via diffusion (extracellular to periplasm) | DCMP [extracellular space] ⇌ DCMP [periplasm] | several | - | - | -
DGMPtex: DGMP transport via diffusion (extracellular to periplasm) | DGMP [extracellular space] ⇌ DGMP [periplasm] | several | - | - | -
DGSNtex: Deoxyguanosine transport via diffusion (extracellular to periplasm) | Deoxyguanosine [extracellular space] ⇌ Deoxyguanosine [periplasm] | several | - | - | -
DTMPtex: DTMP transport via diffusion (extracellular to periplasm) | DTMP [extracellular space] ⇌ DTMP [periplasm] | several | - | - | -
ETHSO3tex: Ethanesulfonate transport via diffusion (extracellular to periplasm) | Ethanesulfonate [extracellular space] ⇌ Ethanesulfonate [periplasm] | several | - | WP_084219680.1 | -
ETOHtex: Ethanol transport via diffusion (extracellular to periplasm) | Ethanol [extracellular space] ⇌ Ethanol [periplasm] | several | - | WP_084219680.1 | -
FE2tex: Iron (II) transport via diffusion (extracellular to periplasm) | Fe2+ [extracellular space] ⇌ Fe2+ [periplasm] | several | - | WP_084219680.1 | -
FE3tex: Iron (III) transport via diffusion (extracellular to periplasm) | Fe3+ [extracellular space] ⇌ Fe3+ [periplasm] | several | - | WP_084219680.1 | -
FORtex: Formate transport via diffusion (extracellular to periplasm) | Formate [extracellular space] ⇌ Formate [periplasm] | several | - | WP_084219680.1 | -
G3PEtex: Glycero-3-phosphoethanolamine transport via diffusion (extracellular to periplasm) | Sn-Glycero-3-phosphoethanolamine [extracellular space] ⇌ Sn-Glycero-3-phosphoethanolamine [periplasm] | several | - | - | -
GLCtex: Glucose transport via diffusion (extracellular to periplasm) | D-Glucose [extracellular space] ⇌ D-Glucose [periplasm] | several | - | - | -
GLCURtex: D-glucuronat transport via diffusion (extracellular to periplasm) | D-Glucuronate [extracellular space] ⇌ D-Glucuronate [periplasm] | several | - | WP_084219680.1 | -
GLUtex: L-glutamate transport via diffusion (extracellular to periplasm) | L-Glutamate [extracellular space] ⇌ L-Glutamate [periplasm] | several | - | - | -
GLYCtex: Glycerol transport via diffusion (extracellular to periplasm) | Glycerol [extracellular space] ⇌ Glycerol [periplasm] | several | - | WP_084219680.1 | -
GMPtex: GMP transport via diffusion (extracellular to periplasm) | GMP [extracellular space] ⇌ GMP [periplasm] | several | - | - | -
GSNtex: Guanosine transport via diffusion (extracellular to periplasm) | Guanosine [extracellular space] ⇌ Guanosine [periplasm] | several | - | - | -
H2Otex: H2O transport via diffusion (extracellular to periplasm) | H2O [extracellular space] ⇌ H2O [periplasm] | several | - | WP_084219680.1 or WP_084219712.1 (can also be spontaneous) | -
H2tex: Hydrogen transport via diffusion (extracellular to periplasm) | H2 [extracellular space] ⇌ H2 [periplasm] | several | - | WP_084219680.1 | -
HIStex: L-histidine transport via diffusion (extracellular to periplasm) | L-Histidine [extracellular space] ⇌ L-Histidine [periplasm] | several | - | - | -
Htex: Proton transport via diffusion (extracellular to periplasm) | H+ [extracellular space] ⇌ H+ [periplasm] | several | - | WP_084219680.1 | -
HYXNtex: Hypoxanthine transport via diffusion (extracellular to periplasm) | Hypoxanthine [extracellular space] ⇌ Hypoxanthine [periplasm] | several | - | WP_084219680.1 | -
ILEtex: L-isoleucine transport via diffusion (extracellular to periplasm) | L-Isoleucine [extracellular space] ⇌ L-Isoleucine [periplasm] | several | - | WP_084219680.1 | -
IMPtex: IMP transport via diffusion (extracellular to periplasm) | IMP [extracellular space] ⇌ IMP [periplasm] | several | - | - | -
ISETACtex: Isethionate transport via diffusion (extracellular to periplasm) | Isethionic acid [extracellular space] ⇌ Isethionic acid [periplasm] | several | - | WP_084219680.1 | -
Ktex: Potassium transport via diffusion (extracellular to periplasm) | Potassium [extracellular space] ⇌ Potassium [periplasm] | several | - | WP_084219680.1 | -
LCTStex: Lactose transport via diffusion (extracellular to periplasm) | Lactose [extracellular space] ⇌ Lactose [periplasm] | several | - | - | -
LEUtex: L-leucine transport via diffusion (extracellular to periplasm) | L-Leucine [extracellular space] ⇌ L-Leucine [periplasm] | several | - | WP_084219680.1 | -
LYStex: L-lysine transport via diffusion (extracellular to periplasm) | L-Lysine [extracellular space] ⇌ L-Lysine [periplasm] | several | - | WP_084219680.1 | -
MEOHtex: Methanol transport via diffusion (extracellular to periplasm) | Methanol [extracellular space] ⇌ Methanol [periplasm] | several | - | WP_084219680.1 | -
MG2tex: Magnesium (Mg+2) transport via diffusion (extracellular to periplasm) | Magnesium [extracellular space] ⇌ Magnesium [periplasm] | several | - | WP_084219680.1 | -
MNtex: Manganese (Mn+2) transport via diffusion (extracellular to periplasm) | Mn2+ [extracellular space] ⇌ Mn2+ [periplasm] | several | - | WP_084219680.1 | -
MSO3tex: Methanesulfonate transport via diffusion (extracellular to periplasm) | Methanesulfonate [extracellular space] ⇌ Methanesulfonate [periplasm] | several | - | WP_084219680.1 | -
N2Otex: Nitrious oxide transport via diffusion (extracellular to periplasm) | Nitrous oxide [extracellular space] ⇌ Nitrous oxide [periplasm] | several | - | - | -
NAtex: Sodium transport via diffusion (extracellular to periplasm) | Sodium [extracellular space] ⇌ Sodium [periplasm] | several | - | WP_084219680.1 | -
NH4tex: Ammonia transport via diffusion (extracellular to periplasm) | Ammonium [extracellular space] ⇌ Ammonium [periplasm] | several | - | WP_084219680.1 (can also be spontaneous) | -
NI2tex: Nickel transport via diffusion (extracellular to periplasm) | Nickel [extracellular space] ⇌ Nickel [periplasm] | several | - | WP_084219680.1 | -
NO2tex: Nitrite transport via diffusion (extracellular to periplasm) | Nitrite [extracellular space] ⇌ Nitrite [periplasm] | several | - | WP_084219680.1 | -
NO3tex: Nitrate transport via diffusion (extracellular to periplasm) | Nitrate [extracellular space] ⇌ Nitrate [periplasm] | several | - | WP_084219680.1 | -
OCTAtex: Octanoate transport via diffusion (extracellular to periplasm) | Octanoate (n-C8:0) [extracellular space] ⇌ Octanoate (n-C8:0) [periplasm] | several | - | - | -
PItex: Phosphate transport via diffusion (extracellular to periplasm) | Phosphate [extracellular space] ⇌ Phosphate [periplasm] | several | - | WP_084219680.1 | -
PPAtex: Propionate transport via diffusion | Propionate (n-C3:0) [extracellular space] ⇌ Propionate (n-C3:0) [periplasm] | several | - | WP_084219680.1 | -
PROGLYtex: L-Prolinylglycine transport via diffusion (extracellular to periplasm) | L-Prolinylglycine [extracellular space] ⇌ L-Prolinylglycine [periplasm] | several | - | - | -
PYRtex: Pyruvate transport via diffusion (extracellular to periplasm) | Pyruvate [extracellular space] ⇌ Pyruvate [periplasm] | several | - | WP_084219680.1 | -
RIBtex: Ribose transport via diffusion (extracellular to periplasm) | D-Ribose [extracellular space] ⇌ D-Ribose [periplasm] | several | - | - | -
SALCNtex: Salicin transport transport via diffusion extracellular to periplasm | Salicin [extracellular space] ⇌ Salicin [periplasm] | several | - | WP_030168258.1 | -
SO4tex: Sulfate transport via diffusion (extracellular to periplasm) | Sulfate [extracellular space] ⇌ Sulfate [periplasm] | several | - | WP_084219680.1 | -
SULFACtex: Sulfoaceate transport via diffusion (extracellular to periplasm) | Sulfoacetate [extracellular space] ⇌ Sulfoacetate [periplasm] | several | - | WP_084219680.1 | -
TARTRDtex: D-tartrate transport via diffusion (extracellular to periplasm) | D-tartrate [extracellular space] ⇌ D-tartrate [periplasm] | several | - | - | -
TAURtex: Taurine transport via diffusion (extracellular to periplasm) | Taurine [extracellular space] ⇌ Taurine [periplasm] | several | - | WP_084219680.1 | -
THMDtex: Thymidine transport via diffusion (extracellular to periplasm) | Thymidine [extracellular space] ⇌ Thymidine [periplasm] | several | - | - | -
THRtex: L-threonine transport via diffusion (extracellular to periplasm) | L-Threonine [extracellular space] ⇌ L-Threonine [periplasm] | several | - | - | -
UMPtex: UMP transport via diffusion (extracellular to periplasm) | UMP [extracellular space] ⇌ UMP [periplasm] | several | - | - | -
VALtex: L-valine transport via diffusion (extracellular to periplasm) | L-Valine [extracellular space] ⇌ L-Valine [periplasm] | several | - | WP_084219680.1 | -
XMPtex: XMP transport via diffusion (extracellular to periplasm) | Xanthosine 5'-phosphate [extracellular space] ⇌ Xanthosine 5'-phosphate [periplasm] | several | - | - | -
XTSNtex: Xanthosine transport via diffusion (extracellular to periplasm) | Xanthosine [extracellular space] ⇌ Xanthosine [periplasm] | several | - | - | -
Zn2tex: Zinc (Zn+2) transport via diffusion (extracellular to periplasm) | Zinc [extracellular space] ⇌ Zinc [periplasm] | several | - | WP_084219680.1 | -